Amino sugar and nucleotide sugar metabolism in Pyrococcus horikoshii OT3
Subsystem of KBase model GCF_000011105.1, a genome-scale metabolic model of Pyrococcus horikoshii OT3. It holds 9 reactions and 6 genes.
The model file names no subsystems; reactions are grouped by the subsystem or pathway that their identifiers have in BiGG, VMH, KEGG or MetaCyc, so a group may be only a fragment of its pathway.

- Acetyl-CoA + D-Glucosamine1-phosphate => CoA + H+ + N-Acetyl-D-glucosamine1-phosphate in the cytosol. Acetyl-CoA:D-glucosamine-1-phosphate N-acetyltransferase (EC 2.3.1.157), encoded by glmU.
- UTP + N-Acetyl-D-glucosamine1-phosphate <=> PPi + UDP-N-acetylglucosamine in the cytosol. UTP:N-acetyl-alpha-D-glucosamine-1-phosphate uridylyltransferase (EC 2.7.7.23), encoded by glmU.
- H2O + UDP-N-acetylglucosamine => UDP + N-Acetyl-D-mannosamine in the cytosol. UDP-N-acetyl-D-glucosamine 2-epimerase (EC 3.2.1.183, 5.1.3.14), encoded by wecB.
- UDP-N-acetylglucosamine <=> UDP-N-acetyl-D-galactosamine in the cytosol. UDP-N-acetyl-D-glucosamine 4-epimerase (EC 5.1.3.2, 5.1.3.7), encoded by PH_RS01700 and PH_RS08210.
- UDP-N-acetylglucosamine <=> UDP-N-acetyl-D-mannosamine in the cytosol. UDP-N-acetyl-D-glucosamine 2-epimerase (EC 5.1.3.14), encoded by wecB.
- UDP-N-acetylglucosamine + Phosphoenolpyruvate => Phosphate + UDP-N-acetylglucosamine enolpyruvate in the cytosol. Phosphoenolpyruvate:UDP-N-acetyl-D-glucosamine 1-carboxyvinyl-transferase (EC 2.5.1.7), no gene assigned.
- NADPH + H+ + UDP-N-acetylglucosamine enolpyruvate => NADP + UDP-MurNAc in the cytosol. UDP-N-acetylmuramate:NADP+ oxidoreductase (EC 1.1.1.158, 1.3.1.98), no gene assigned.
- D-Glucosamine1-phosphate <=> D-Glucosamine phosphate in the cytosol. D-Glucosamine 1-phosphate 1,6-phosphomutase (EC 5.4.2.10), encoded by glmM.
- H2O + D-Glucosamine phosphate => NH3 + D-fructose-6-phosphate in the cytosol. D-glucosamine-6-phosphate aminohydrolase (ketol isomerizing) (EC 3.5.99.6), encoded by glmD.